L-methionine biosynthesis via salvage pathway in Roseovarius litoreus

Class: Amino-acid biosynthesis. Proteins placed by automatic annotation (unreviewed entries).

Sub-pathway: S-methyl-5-thio-alpha-D-ribose 1-phosphate from S-methyl-5'-thioadenosine (phosphorylase route)
Step 1 of 1: S-methyl-5'-thioadenosine phosphorylase (EC 2.4.2.28). Genes: mtnP (SAMN05443432_104339, A0A1M7FVL5)
  S-methyl-5'-thioadenosine + phosphate = 5-(methylsulfanyl)-alpha-D-ribose 1-phosphate + adenine [RHEA:11852]
